A KEGG organism pathway
Organism: Corynebacterium maris (Prokaryotes > Bacteria > Actinomycetota > Corynebacterium)
Genes are placed on KEGG's reference pathway by orthology. The organism may not use every step.

## Reaction sequence 1
Step 1: Pyruvate + Thiamin diphosphate => 2-(alpha-Hydroxyethyl)thiamine diphosphate. Pyruvate + Thiamin diphosphate <=> 2-(alpha-Hydroxyethyl)thiamine diphosphate + CO2 (R00014, EC 1.2.4.1). Catalysed by pyruvate dehydrogenase E1 component: aceE (B841_09175).
Step 2: 2-(alpha-Hydroxyethyl)thiamine diphosphate + Enzyme N6-(lipoyl)lysine <=> [Dihydrolipoyllysine-residue acetyltransferase] S-acetyldihydrolipoyllysine + Thiamin diphosphate (R03270, EC 1.2.4.1). Catalysed by pyruvate dehydrogenase E1 component: aceE.
Step 3: [Dihydrolipoyllysine-residue acetyltransferase] S-acetyldihydrolipoyllysine => Acetyl-CoA + Enzyme N6-(dihydrolipoyl)lysine. Acetyl-CoA + Enzyme N6-(dihydrolipoyl)lysine <=> CoA + [Dihydrolipoyllysine-residue acetyltransferase] S-acetyldihydrolipoyllysine (R02569, EC 2.3.1.12). Catalysed by pyruvate dehydrogenase E2 component (dihydrolipoyllysine-residue acetyltransferase): aceF (B841_08985).
* Alternative to steps 1-3: Pyruvate => Acetyl-CoA. Pyruvate + CoA + NAD+ <=> Acetyl-CoA + CO2 + NADH + H+ (R00209, EC 1.2.1.104). Catalysed by pyruvate dehydrogenase E1 component: aceE; dihydrolipoyl dehydrogenase: B841_01825; pyruvate dehydrogenase E2 component (dihydrolipoyllysine-residue acetyltransferase): aceF.
Step 4: Enzyme N6-(dihydrolipoyl)lysine <=> Enzyme N6-(lipoyl)lysine. Enzyme N6-(dihydrolipoyl)lysine + NAD+ <=> Enzyme N6-(lipoyl)lysine + NADH + H+ (R07618, EC 1.8.1.4). Catalysed by dihydrolipoyl dehydrogenase: B841_01825.

## Reaction sequence 2
Step 1: Octanoyl-[acp] => [Lipoyl-carrier protein E2]-N6-octanoyl-L-lysine. Octanoyl-[acp] + Lipoyl-carrier protein E2 <=> [Lipoyl-carrier protein E2]-N6-octanoyl-L-lysine + Acyl-carrier protein (R12427, EC 2.3.1.181). Catalysed by lipoyl(octanoyl) transferase: B841_08990.
Step 2: [Lipoyl-carrier protein E2]-N6-octanoyl-L-lysine => Enzyme N6-(dihydrolipoyl)lysine. [Lipoyl-carrier protein E2]-N6-octanoyl-L-lysine + [Fe-S] cluster scaffold protein carrying a [4Fe-4S]2+ cluster + 2 S-Adenosyl-L-methionine + 2 Reduced [2Fe-2S] ferredoxin + 8 H+ <=> Enzyme N6-(dihydrolipoyl)lysine + [Fe-S] cluster scaffold protein + 2 Hydrogen sulfide + 4 Fe2+ + 2 L-Methionine + 2 5'-Deoxyadenosine + 2 Oxidized [2Fe-2S] ferredoxin (R12423, EC 2.8.1.8). Catalysed by lipoyl synthase: B841_08995.
Step 3: From the substrate of step 1: Octanoyl-[acp] => [Glycine cleavage system H]-N6-octanoyl-L-lysine. Octanoyl-[acp] + Glycine cleavage system H <=> [Glycine cleavage system H]-N6-octanoyl-L-lysine + Acyl-carrier protein (R12428, EC 2.3.1.181). Catalysed by lipoyl(octanoyl) transferase: B841_08990.
Step 4: [Glycine cleavage system H]-N6-octanoyl-L-lysine => Dihydrolipoylprotein. [Glycine cleavage system H]-N6-octanoyl-L-lysine + [Fe-S] cluster scaffold protein carrying a [4Fe-4S]2+ cluster + 2 S-Adenosyl-L-methionine + 2 Reduced [2Fe-2S] ferredoxin + 8 H+ <=> Dihydrolipoylprotein + [Fe-S] cluster scaffold protein + 2 Hydrogen sulfide + 4 Fe2+ + 2 L-Methionine + 2 5'-Deoxyadenosine + 2 Oxidized [2Fe-2S] ferredoxin (R12424, EC 2.8.1.8). Catalysed by lipoyl synthase: B841_08995.

## Further reactions
* Dihydrolipoylprotein <=> Lipoylprotein. Dihydrolipoylprotein + NAD+ <=> Lipoylprotein + NADH + H+ (R03815, EC 1.8.1.4). Catalysed by dihydrolipoyl dehydrogenase: B841_01825.
* 2-Oxoglutarate + Thiamin diphosphate => 3-Carboxy-1-hydroxypropyl-ThPP. 2-Oxoglutarate + Thiamin diphosphate <=> 3-Carboxy-1-hydroxypropyl-ThPP + CO2 (R00621, EC 1.2.4.2). Catalysed by multifunctional 2-oxoglutarate metabolism enzyme: kgd (B841_05360).
* 3-Carboxy-1-hydroxypropyl-ThPP + Enzyme N6-(lipoyl)lysine <=> [Dihydrolipoyllysine-residue succinyltransferase] S-succinyldihydrolipoyllysine + Thiamin diphosphate (R03316, EC 1.2.4.2). Catalysed by multifunctional 2-oxoglutarate metabolism enzyme: kgd.
* [Dihydrolipoyllysine-residue succinyltransferase] S-succinyldihydrolipoyllysine => Succinyl-CoA + Enzyme N6-(dihydrolipoyl)lysine. Succinyl-CoA + Enzyme N6-(dihydrolipoyl)lysine <=> CoA + [Dihydrolipoyllysine-residue succinyltransferase] S-succinyldihydrolipoyllysine (R02570, EC 2.3.1.61). Catalysed by multifunctional 2-oxoglutarate metabolism enzyme: kgd.
* (R)-Lipoate => Lipoyl-AMP. ATP + (R)-Lipoate <=> Diphosphate + Lipoyl-AMP (R07770, EC 6.3.1.20). Catalysed by lipoate---protein ligase: B841_05105.
* Octanoic acid => [Lipoyl-carrier protein E2]-N6-octanoyl-L-lysine. ATP + Octanoic acid + Lipoyl-carrier protein E2 <=> [Lipoyl-carrier protein E2]-N6-octanoyl-L-lysine + AMP + Diphosphate (R12429, EC 6.3.1.20). Catalysed by lipoate---protein ligase: B841_05105.
* (R)-Lipoate => Lipoylprotein. ATP + (R)-Lipoate + Glycine cleavage system H <=> Lipoylprotein + AMP + Diphosphate (R12433, EC 6.3.1.20). Catalysed by lipoate---protein ligase: B841_05105.
* Dihydrolipoate => Dihydrolipoyl-AMP. ATP + Dihydrolipoate <=> Dihydrolipoyl-AMP + Diphosphate (R12434). Catalysed by lipoate---protein ligase: B841_05105.
* (R)-Lipoate => Enzyme N6-(lipoyl)lysine. ATP + (R)-Lipoate + Lipoyl-carrier protein E2 <=> Enzyme N6-(lipoyl)lysine + AMP + Diphosphate (R12449, EC 6.3.1.20). Catalysed by lipoate---protein ligase: B841_05105.

This pathway is Lipoic acid metabolism - Corynebacterium maris.
KEGG pathway cmd00785
Class: Metabolism > Metabolism of cofactors and vitamins

## Modules complete in this genome
* Pyruvate oxidation, pyruvate => acetyl-CoA (M00307)
* Lipoic acid biosynthesis, plants and bacteria, octanoyl-ACP => dihydrolipoyl-E2/H (M00881)
